GDP-L-fucose biosynthesis via de novo pathway in Pseudomonas helleri

Class: Nucleotide-sugar biosynthesis. Proteins placed by automatic annotation (unreviewed entries).

Sub-pathway: GDP-L-fucose from GDP-alpha-D-mannose
Step 2 of 2: GDP-L-fucose synthase (EC 1.1.1.271). Genes: fcl (GHO30_07750, A0A7X1Y652)
  GDP-beta-L-fucose + NADP(+) = GDP-4-dehydro-alpha-D-rhamnose + NADPH + H(+) [RHEA:18885]
